# Chromatin organisation > post-translational histone modification > histone methylation > lysine methylation > class-I histone methyltransferase activities > PRC2 histone methylation complex > associated protein factors > chromatin-silencing modulator (ALP2)

Organism: Oryza sativa Japonica Group
Source: MapMan bin assignment (MapMan store resource 541)

Genes assigned to this bin (1):
- LOC4340875 (formin-like protein 15)

Identifier: 12.3.1.1.2.1.2.5
Parent bin: Chromatin organisation > post-translational histone modification > histone methylation > lysine methylation > class-I histone methyltransferase activities > PRC2 histone methylation complex > associated protein factors
